Lipoprotein biosynthesis (signal peptide cleavage) in Gloeothece verrucosa PCC 7822

Class: Protein modification. Proteins placed by automatic annotation (unreviewed entries).

Other members. Genes: lspA (Cyan7822_0354, E0U664)
